Organism: Punica granatum
Source: MapMan bin assignment (PLAZA 5.0)

3-ketoacyl-CoA reductase (4):
PGR102G2568, PGR119G0155, PGR119G1630, PGR119G1759

3-hydroxyacyl-CoA dehydratase (1):
PGR031G0248

Enoyl-CoA reductase (2):
PGR044G0197, PGR142G4329

Condensing enzyme activities (21):
PGR004G0669 PGR004G1378 PGR004G1452 PGR004G1822 PGR004G2071 PGR031G0619 PGR042G0241 PGR042G1286 PGR042G1962 PGR042G3802 PGR044G2748 PGR083G2624 PGR102G0716 PGR102G1219 PGR102G1723 PGR119G0342 PGR119G1030 PGR119G1299 PGR142G0900 PGR142G3483 PGR142G4445

MapMan bin: Lipid metabolism > fatty acid biosynthesis > endoplasmic reticulum-localized fatty acid elongase (FAE) system > fatty acid elongation complex
Identifier: 5.1.6.1
Parent bin: Lipid metabolism > fatty acid biosynthesis > endoplasmic reticulum-localized fatty acid elongase (FAE) system
Child terms with annotated genes: Lipid metabolism > fatty acid biosynthesis > endoplasmic reticulum-localized fatty acid elongase (FAE) system > fatty acid elongation complex > 3-ketoacyl-CoA reductase (KCR) (4); Lipid metabolism > fatty acid biosynthesis > endoplasmic reticulum-localized fatty acid elongase (FAE) system > fatty acid elongation complex > 3-hydroxyacyl-CoA dehydratase (HCD) (1); Lipid metabolism > fatty acid biosynthesis > endoplasmic reticulum-localized fatty acid elongase (FAE) system > fatty acid elongation complex > enoyl-CoA reductase (ECR) (2); Lipid metabolism > fatty acid biosynthesis > endoplasmic reticulum-localized fatty acid elongase (FAE) system > fatty acid elongation complex > condensing enzyme activities (21)
